A KEGG organism pathway
Organism: Drosophila pseudoobscura (Eukaryotes > Animals > Insects > Diptera)
Derived from the reference map by orthology, which does not show that the pathway is active here.

## Genes
  mtSSB (4802870): single-stranded DNA-binding protein, mitochondrial [K03111]
  rnh1 (4805002): ribonuclease H1 [K03469; EC 3.1.26.4]
  RPA1 (4801711): replication protein [K07466]
  PCNA (4804497): proliferating cell nuclear antigen [K04802]
  PCNA2 (4818140): proliferating cell nuclear antigen [K04802]
  Dna2 (4814226): DNA replication ATP-dependent helicase/nuclease DNA2 [K10742; EC 5.6.2.3, 3.1.-.-]
  Fen1 (6903886): flap endonuclease 1 [K04799; EC 3.1.-.-]
  PolA1 (4802694): DNA polymerase alpha catalytic subunit [K02320; EC 2.7.7.7]
  PolA2 (4801250): DNA polymerase alpha subunit [K02321]
  Prim1 (4813935): DNA primase small subunit [K02684; EC 2.7.7.102]
  Prim2 (4813608): DNA primase large subunit [K02685]
  PolD1 (4812120): DNA polymerase delta catalytic subunit [K02327; EC 2.7.7.7]
  PolD2 (4812566): DNA polymerase delta small subunit [K02328]
  PolD3 (4817898): nucleolar protein dao-5 [K03504]
  PolE1 (4800644): DNA polymerase epsilon catalytic subunit [K02324; EC 2.7.7.7]
  PolE2 (4812486): DNA polymerase epsilon subunit 2 [K02325; EC 2.7.7.7]
  Chrac-14 (4818065): DNA polymerase epsilon subunit 3 [K02326; EC 2.7.7.7]
  PolE4 (4805204): DNA polymerase epsilon subunit 4 [K03506; EC 2.7.7.7]
  Mcm2 (4801713): DNA replication licensing factor Mcm2 [K02540; EC 5.6.2.3]
  Mcm3 (4815244): DNA replication licensing factor Mcm3 [K02541; EC 5.6.2.3]
  dpa (4804921): DNA replication licensing factor MCM4 [K02212; EC 5.6.2.3]
  Mcm5 (4802111): DNA replication licensing factor Mcm5 [K02209; EC 5.6.2.3]
  Mcm6 (4816084): DNA replication licensing factor Mcm6 [K02542; EC 5.6.2.3]
  Mcm7 (4812699): DNA replication licensing factor Mcm7 [K02210; EC 5.6.2.3]
  RPA2 (4816941): replication protein [K10739]
  RPA3 (4815722): replication protein [K10740]
  117184958: LOW QUALITY PROTEIN: replication factor [K10754]

This pathway is DNA replication - Drosophila pseudoobscura.
KEGG pathway dpo03030
Class: Genetic Information Processing > Replication and repair

A complex network of interacting proteins and enzymes is required for DNA replication. Generally, DNA replication follows a multistep enzymatic pathway. At the DNA replication fork, a DNA helicase (DnaB or MCM complex) precedes the DNA synthetic machinery and unwinds the duplex parental DNA in cooperation with the SSB or RPA. On the leading strand, replication occurs continuously in a 5 to 3 direction, whereas on the lagging strand, DNA replication occurs discontinuously by synthesis and joining of short Okazaki fragments. In prokaryotes, the leading strand replication apparatus consists of a DNA polymerase (pol III core), a sliding clamp (beta), and a clamp loader (gamma delta complex). The DNA primase (DnaG) is needed to form RNA primers. Normally, during replication of the lagging-strand DNA template, an RNA primer is removed either by an RNase H or by the 5 to 3 exonuclease activity of DNA pol I, and the DNA ligase joins the Okazaki fragments. In eukaryotes, three DNA polymerases (alpha, delta, and epsilon) have been identified. DNA primase forms a permanent complex with DNA polymerase alpha. PCNA and RFC function as a clamp and a clamp loader. FEN 1 and RNase H1 remove the RNA from the Okazaki fragments and DNA ligase I joins the DNA.
